Organism: Calamus simplicifolius
Source: MapMan bin assignment (PLAZA 5.0)

Signal transducer kinase (2):
CALSI_Maker00031880 CALSI_Maker00048665

Signal transducer kinase (2):
CALSI_Maker00037890, CALSI_Maker00031752

Signal transducer kinase (1):
CALSI_Maker00037052

MapMan bin: External stimuli response > carbon dioxide > sensing and signalling
Identifier: 26.2.1
Parent bin: External stimuli response > carbon dioxide
Child terms with annotated genes: External stimuli response > carbon dioxide > sensing and signalling > signal transducer kinase (HT1) (2); External stimuli response > carbon dioxide > sensing and signalling > signal transducer kinase (OST1) (2); External stimuli response > carbon dioxide > sensing and signalling > signal transducer kinase (CBC) (1)
